Organism: Halarcobacter mediterraneus. Proteins placed by automatic annotation (unreviewed entries).

Member: glucose-6-phosphate isomerase (EC 5.3.1.9). Genes: pgi (CP965_04780, A0A4Q1AUP5)
  alpha-D-glucose 6-phosphate = beta-D-fructose 6-phosphate [RHEA:11816]
Member: triose-phosphate isomerase (EC 5.3.1.1). Genes: tpiA (CP965_06315, A0A4Q1AUE6)
  D-glyceraldehyde 3-phosphate = dihydroxyacetone phosphate [RHEA:18585]
Member: phosphoenolpyruvate carboxykinase (ATP) (EC 4.1.1.49). Genes: pckA (CP965_02405, A0A4Q1B1T4)
  oxaloacetate + ATP = phosphoenolpyruvate + ADP + CO2 [RHEA:18617]

Pathway: gluconeogenesis (carbohydrate biosynthesis) in Halarcobacter mediterraneus.
